Chlorophyll biosynthesis in Monoraphidium neglectum

Class: Porphyrin-containing compound metabolism. Proteins placed by automatic annotation (unreviewed entries).

Member: protochlorophyllide reductase (EC 1.3.1.33). Genes: MNEG_12253 (A0A0D2MLL9), MNEG_0122 (A0A0D2N6C2)
  chlorophyllide a + NADP(+) = protochlorophyllide a + NADPH + H(+) [RHEA:11132]
Member: magnesium-protoporphyrin IX monomethyl ester (oxidative) cyclase (EC 1.14.13.81). Genes: MNEG_2725 (A0A0D2NKB9)
  Mg-protoporphyrin IX 13-monomethyl ester + 3 NADPH + 3 O2 + 2 H(+) = 3,8-divinyl protochlorophyllide a + 3 NADP(+) + 5 H2O [RHEA:33235]
Member: 3,8-divinyl protochlorophyllide a 8-vinyl-reductase (NADPH) (EC 1.3.1.75). Genes: MNEG_2465 (A0A0D2K4V4)
  protochlorophyllide a + NADP(+) = 3,8-divinyl protochlorophyllide a + NADPH + H(+) [RHEA:48884]
Other members. Genes: MNEG_16487 (A0A0D2ITZ8), MNEG_15932 (A0A0D2LQ02), MNEG_10848 (A0A0D2M0G3), MNEG_11934 (A0A0D2M3Z0), MNEG_8580 (A0A0D2M7M8)
